# Predicted complex FKBP4-MGME1
Organism: Homo sapiens
Complex Portal accession: CPX-10899

Components:
1. FKBP4 (Peptidyl-prolyl cis-trans isomerase FKBP4, UniProt Q02790)
2. MGME1 (Mitochondrial genome maintenance exonuclease 1, UniProt Q9BQP7)

hu.MAP: huMAP3_06313.1
Evidence: machine learning method evidence used in automatic assertion (ECO:0008004)